Pathway: DNA replication - Legionella geestiana
KEGG pathway lgt03030
Organism: Legionella geestiana (Prokaryotes > Bacteria > other Gammaproteobacteria > Legionella)
The steps and any description are KEGG's general ones. This genome's genes are matched to them by orthology.
Class: Genetic Information Processing > Replication and repair

Genes
- dnaQ (E4T54_01765): DNA polymerase III subunit epsilon [K02342; EC 2.7.7.7]
- E4T54_02470: hypothetical protein [K02342; EC 2.7.7.7]
- dnaE (E4T54_00350): DNA polymerase III subunit alpha [K02337; EC 2.7.7.7]
- dnaX (E4T54_04010): DNA polymerase III subunit gamma/tau [K02343; EC 2.7.7.7]
- E4T54_11520: hypothetical protein [K02341; EC 2.7.7.7]
- holA (E4T54_02025): DNA polymerase III subunit delta [K02340; EC 2.7.7.7]
- E4T54_10920: DNA polymerase III subunit chi [K02339; EC 2.7.7.7]
- E4T54_05930: DNA polymerase III subunit beta [K02338; EC 2.7.7.7]
- dnaB (E4T54_10090): replicative DNA helicase [K02314; EC 5.6.2.3]
- E4T54_09020: DNA primase [K02316; EC 2.7.7.101]
- ssb (E4T54_04815): single-stranded DNA-binding protein [K03111]
- ssb (E4T54_09475): single-stranded DNA-binding protein [K03111]
- rnhA (E4T54_01770): ribonuclease HI [K03469; EC 3.1.26.4]
- rnhB (E4T54_01805): ribonuclease HII [K03470; EC 3.1.26.4]
- polA (E4T54_06315): DNA polymerase I [K02335; EC 2.7.7.7]
- ligA (E4T54_00330): NAD-dependent DNA ligase LigA [K01972; EC 6.5.1.2]
